Glycolysis / Gluconeogenesis in Formosa agariphila KMM 3901 type strain KMM 3901
Subsystem of EMBL GEMs Formosa agariphila KMM 3901 type strain KMM 3901, a genome-scale metabolic model of Formosa agariphila KMM 3901 type strain KMM 3901. It holds 22 reactions and 24 genes.
The model file names no subsystems; reactions are grouped by the subsystem or pathway that their identifiers have in BiGG, VMH, KEGG or MetaCyc, so a group may be only a fragment of its pathway.

- D-Glycerate 2-phosphate ⇌ H2O + Phosphoenolpyruvate in the cytosol. Enolase (EC 4.2.1.11), encoded by WP_038527356.1.
- ADP + H+ + Phosphoenolpyruvate → ATP + Pyruvate in the cytosol. Pyruvate kinase (EC 2.7.1.40), encoded by WP_038532617.1 or WP_038532621.1.
- ATP + H2O + Pyruvate → AMP + 2 H+ + Phosphoenolpyruvate + Phosphate in the cytosol. Phosphoenolpyruvate synthase (EC 2.7.9.2), encoded by WP_038532208.1.
- D-Glucose 1-phosphate + H2O → D-Glucose + Phosphate in the periplasm. Glucose-1-phosphatase (EC 3.1.3.10), encoded by WP_038532917.1.
- D-Glucose 6-phosphate + H2O → D-Glucose + Phosphate in the cytosol. Glucose-6-phosphate phosphatase (EC 3.1.3.9), encoded by WP_038527975.1.
- NAD+ + Dihydrolipolprotein → H+ + NADH + Lipoylprotein in the cytosol. Glycine-cleavage complex (EC 1.8.1.4), no gene assigned.
- GTP + Oxaloacetate → CO2 + GDP + Phosphoenolpyruvate in the cytosol. PEPCK re (EC 4.1.1.32), encoded by WP_038532262.1.
- D-Glucose 6-phosphate ⇌ D-Fructose 6-phosphate in the cytosol. Glucose-6-phosphate isomerase (EC 5.3.1.9), encoded by WP_038532457.1.
- ATP + D-Fructose 6-phosphate → ADP + D-Fructose 1,6-bisphosphate + H+ in the cytosol. Phosphofructokinase (EC 2.7.1.11), encoded by WP_038528879.1.
- D-Fructose 1,6-bisphosphate ⇌ Dihydroxyacetone phosphate + Glyceraldehyde 3-phosphate in the cytosol. Fructose-bisphosphate aldolase (EC 4.1.2.13), encoded by WP_038527061.1 or WP_038528738.1.
- Dihydroxyacetone phosphate ⇌ Glyceraldehyde 3-phosphate in the cytosol. Triose-phosphate isomerase (EC 5.3.1.1), encoded by WP_038531638.1 or WP_038532839.1.
- Glyceraldehyde 3-phosphate + NAD+ + Phosphate ⇌ 3-Phospho-D-glyceroyl phosphate + H+ + NADH in the cytosol. Glyceraldehyde-3-phosphate dehydrogenase (EC 1.2.1.59), encoded by WP_038527154.1 or WP_038528882.1 or WP_038530891.1.
- 3-Phospho-D-glyceroyl phosphate + H+ + NADPH → Glyceraldehyde 3-phosphate + NADP+ + Phosphate in the cytosol. Glyceraldehyde-3-phosphate dehydrogenase (NAD(P)+) (phosphorylating) (EC 1.2.1.59), encoded by WP_038527154.1.
- 3-Phospho-D-glycerate + ATP ⇌ 3-Phospho-D-glyceroyl phosphate + ADP in the cytosol. Phosphoglycerate kinase (EC 2.7.2.3), encoded by WP_038532839.1.
- D-Fructose 1,6-bisphosphate + H2O → D-Fructose 6-phosphate + Phosphate in the cytosol. Fructose-bisphosphatase (EC 3.1.3.11), encoded by WP_038526187.1.
- D-Fructose 6-phosphate + Diphosphate → D-Fructose 1,6-bisphosphate + H+ + Phosphate in the cytosol. Phosphofructokinase (ppi-dependent (EC 2.7.1.90), encoded by WP_038528137.1.
- D-Glycerate 2-phosphate ⇌ 3-Phospho-D-glycerate in the cytosol. Phosphoglycerate mutase (EC 5.4.2.12), encoded by WP_038527139.1 or WP_038530147.1.
- Glycogen → Branching glycogen in the cytosol. 1,4-alpha-glucan branching enzyme (glycogen -> bglycogen) (EC 2.4.1.18), encoded by WP_038532915.1.
- Branching glycogen → Glycogen in the cytosol. Glycogen debranching enzyme (bglycogen -> glycogen) (EC 2.4.1.18), no gene assigned.
- Glycogen + Phosphate → D-Glucose 1-phosphate in the cytosol. Glycogen phosphorylase, encoded by WP_038532915.1.
- ATP + D-Glucose 1-phosphate + H+ → ADPglucose + Diphosphate in the cytosol. Glucose-1-phosphate adenylyltransferase (EC 2.7.7.27), encoded by WP_038532917.1.
- ADPglucose → ADP + Glycogen + H+ in the cytosol. Glycogen synthase (ADPGlc) (EC 2.4.1.21), encoded by WP_038529567.1 or WP_038532502.1 or WP_038532918.1.